Valine, leucine and isoleucine degradation - Staphylococcus pseudintermedius HKU10-03
KEGG pathway ssd00280
Organism: Staphylococcus pseudintermedius HKU10-03 (Prokaryotes > Bacteria > Bacilli > Staphylococcus)
Genes are placed on KEGG's reference pathway by orthology. The organism may not use every step.
Class: Metabolism > Amino acid metabolism

Reactions
- L-Leucine <=> 4-Methyl-2-oxopentanoate. L-Leucine + 2-Oxoglutarate <=> 4-Methyl-2-oxopentanoate + L-Glutamate (R01090, EC 2.6.1.42). Catalysed by branched-chain amino acid aminotransferase: SPSINT_0231.
- 4-Methyl-2-oxopentanoate + Thiamin diphosphate => 3-Methyl-1-hydroxybutyl-ThPP. 4-Methyl-2-oxopentanoate + Thiamin diphosphate <=> 3-Methyl-1-hydroxybutyl-ThPP + CO2 (R07601, EC 1.2.4.4). Catalysed by 2-oxoisovalerate dehydrogenase E1 component subunit alpha: SPSINT_1211; 2-oxoisovalerate dehydrogenase E1 component subunit beta: SPSINT_1210.
- 3-Methyl-1-hydroxybutyl-ThPP + Enzyme N6-(lipoyl)lysine <=> [Dihydrolipoyllysine-residue (2-methylpropanoyl)transferase] S-(3-methylbutanoyl)dihydrolipoyllysine + Thiamin diphosphate (R07602, EC 1.2.4.4). Catalysed by 2-oxoisovalerate dehydrogenase E1 component subunit alpha: SPSINT_1211; 2-oxoisovalerate dehydrogenase E1 component subunit beta: SPSINT_1210.
- [Dihydrolipoyllysine-residue (2-methylpropanoyl)transferase] S-(3-methylbutanoyl)dihydrolipoyllysine => 3-Methylbutanoyl-CoA + Enzyme N6-(dihydrolipoyl)lysine. 3-Methylbutanoyl-CoA + Enzyme N6-(dihydrolipoyl)lysine <=> CoA + [Dihydrolipoyllysine-residue (2-methylpropanoyl)transferase] S-(3-methylbutanoyl)dihydrolipoyllysine (R04097, EC 2.3.1.168). Catalysed by 2-oxoisovalerate dehydrogenase E2 component (dihydrolipoyl transacylase): SPSINT_1209.
- Enzyme N6-(dihydrolipoyl)lysine => Enzyme N6-(lipoyl)lysine. Enzyme N6-(dihydrolipoyl)lysine + NAD+ <=> Enzyme N6-(lipoyl)lysine + NADH + H+ (R07618, EC 1.8.1.4). Catalysed by dihydrolipoyl dehydrogenase: SPSINT_0805, SPSINT_1212.
- L-Leucine <=> 4-Methyl-2-oxopentanoate. L-Leucine + H2O + NAD+ <=> 4-Methyl-2-oxopentanoate + Ammonia + NADH + H+ (R01088, EC 1.4.1.9). Catalysed by leucine dehydrogenase: SPSINT_2096.
- 3-Methyl-2-oxobutanoic acid + Thiamin diphosphate => 2-Methyl-1-hydroxypropyl-ThPP. 3-Methyl-2-oxobutanoic acid + Thiamin diphosphate <=> 2-Methyl-1-hydroxypropyl-ThPP + CO2 (R07599, EC 1.2.4.4). Catalysed by 2-oxoisovalerate dehydrogenase E1 component subunit alpha: SPSINT_1211; 2-oxoisovalerate dehydrogenase E1 component subunit beta: SPSINT_1210.
- 2-Methyl-1-hydroxypropyl-ThPP + Enzyme N6-(lipoyl)lysine <=> [Dihydrolipoyllysine-residue (2-methylpropanoyl)transferase] S-(2-methylpropanoyl)dihydrolipoyllysine + Thiamin diphosphate (R07600, EC 1.2.4.4). Catalysed by 2-oxoisovalerate dehydrogenase E1 component subunit alpha: SPSINT_1211; 2-oxoisovalerate dehydrogenase E1 component subunit beta: SPSINT_1210.
- (S)-3-Methyl-2-oxopentanoic acid + Thiamin diphosphate => 2-Methyl-1-hydroxybutyl-ThPP. (S)-3-Methyl-2-oxopentanoic acid + Thiamin diphosphate <=> 2-Methyl-1-hydroxybutyl-ThPP + CO2 (R07603, EC 1.2.4.4). Catalysed by 2-oxoisovalerate dehydrogenase E1 component subunit alpha: SPSINT_1211; 2-oxoisovalerate dehydrogenase E1 component subunit beta: SPSINT_1210.
- Enzyme N6-(lipoyl)lysine + 2-Methyl-1-hydroxybutyl-ThPP => [Dihydrolipoyllysine-residue (2-methylpropanoyl)transferase] S-(2-methylbutanoyl)dihydrolipoyllysine + Thiamin diphosphate. 2-Methyl-1-hydroxybutyl-ThPP + Enzyme N6-(lipoyl)lysine <=> [Dihydrolipoyllysine-residue (2-methylpropanoyl)transferase] S-(2-methylbutanoyl)dihydrolipoyllysine + Thiamin diphosphate (R07604, EC 1.2.4.4). Catalysed by 2-oxoisovalerate dehydrogenase E1 component subunit alpha: SPSINT_1211; 2-oxoisovalerate dehydrogenase E1 component subunit beta: SPSINT_1210.
- [Dihydrolipoyllysine-residue (2-methylpropanoyl)transferase] S-(2-methylbutanoyl)dihydrolipoyllysine => (S)-2-Methylbutanoyl-CoA + Enzyme N6-(dihydrolipoyl)lysine. (S)-2-Methylbutanoyl-CoA + Enzyme N6-(dihydrolipoyl)lysine <=> CoA + [Dihydrolipoyllysine-residue (2-methylpropanoyl)transferase] S-(2-methylbutanoyl)dihydrolipoyllysine (R03174, EC 2.3.1.168). Catalysed by 2-oxoisovalerate dehydrogenase E2 component (dihydrolipoyl transacylase): SPSINT_1209.
- 2-Methylacetoacetyl-CoA => Propanoyl-CoA + Acetyl-CoA. Propanoyl-CoA + Acetyl-CoA <=> CoA + 2-Methylacetoacetyl-CoA (R00927, EC 2.3.1.16). Catalysed by acetyl-CoA acyltransferase: SPSINT_2294.
- Acetyl-CoA <=> Acetoacetyl-CoA. 2 Acetyl-CoA <=> CoA + Acetoacetyl-CoA (R00238, EC 2.3.1.16, 2.3.1.9). Catalysed by acetyl-CoA C-acetyltransferase: SPSINT_0260; acetyl-CoA acyltransferase: SPSINT_2294.
- [Dihydrolipoyllysine-residue (2-methylpropanoyl)transferase] S-(2-methylpropanoyl)dihydrolipoyllysine => 2-Methylpropanoyl-CoA + Enzyme N6-(dihydrolipoyl)lysine. 2-Methylpropanoyl-CoA + Enzyme N6-(dihydrolipoyl)lysine <=> CoA + [Dihydrolipoyllysine-residue (2-methylpropanoyl)transferase] S-(2-methylpropanoyl)dihydrolipoyllysine (R02662, EC 2.3.1.168). Catalysed by 2-oxoisovalerate dehydrogenase E2 component (dihydrolipoyl transacylase): SPSINT_1209.
- (S)-Methylmalonate semialdehyde => Methylmalonate. (S)-Methylmalonate semialdehyde + NAD+ + H2O <=> Methylmalonate + NADH + H+ (R03869, EC 1.2.1.3). Catalysed by aldehyde dehydrogenase (NAD+): SPSINT_1785, SPSINT_2083.
- L-Valine <=> 3-Methyl-2-oxobutanoic acid. L-Valine + 2-Oxoglutarate <=> 3-Methyl-2-oxobutanoic acid + L-Glutamate (R01214, EC 2.6.1.42). Catalysed by branched-chain amino acid aminotransferase: SPSINT_0231.
- L-Valine <=> 3-Methyl-2-oxobutanoic acid. L-Valine + H2O + NAD+ <=> 3-Methyl-2-oxobutanoic acid + Ammonia + NADH + H+ (R01434, EC 1.4.1.9). Catalysed by leucine dehydrogenase: SPSINT_2096.
- L-Isoleucine <=> (S)-3-Methyl-2-oxopentanoic acid. L-Isoleucine + 2-Oxoglutarate <=> (S)-3-Methyl-2-oxopentanoic acid + L-Glutamate (R02199, EC 2.6.1.42). Catalysed by branched-chain amino acid aminotransferase: SPSINT_0231.
